GDP-alpha-D-mannose biosynthesis in Nippostrongylus brasiliensis

Class: Nucleotide-sugar biosynthesis. Proteins placed by automatic annotation (unreviewed entries).

Sub-pathway: alpha-D-mannose 1-phosphate from D-fructose 6-phosphate
Step 1 of 2: mannose-6-phosphate isomerase (EC 5.3.1.8). Genes: NBR_LOCUS11043 (A0A0N4Y515), NBR_LOCUS6454 (A0A158QX94)
  D-mannose 6-phosphate = D-fructose 6-phosphate [RHEA:12356]
Step 2 of 2: phosphomannomutase (EC 5.4.2.8). Genes: NBR_LOCUS10552 (A0A0N4Y3X7)
  alpha-D-mannose 1-phosphate = D-mannose 6-phosphate [RHEA:11140]

Not placed at a step:
Other members. Genes: NBR_LOCUS16933 (A0A0N4YJ14)
